D-alanine biosynthesis in Oligella urethralis DNF00040

Class: Amino-acid biosynthesis. Proteins placed by automatic annotation (unreviewed entries).

Sub-pathway: D-alanine from L-alanine
Step 1 of 1: alanine racemase (EC 5.1.1.1). Genes: HMPREF2130_04030 (A0A095Z9J0)
  L-alanine = D-alanine [RHEA:20249]
